Organism: Lupinus albus
Source: MapMan bin assignment (PLAZA 5.0)

Genes assigned to this bin (1):
- Lalb_Chr03g0027211

MapMan bin: Nucleotide metabolism > pyrimidines > de novo biosynthesis > dihydroorotase
Identifier: 6.2.1.3
Parent bin: Nucleotide metabolism > pyrimidines > de novo biosynthesis
